One subsystem of EMBL GEMs Herbiconiux ginsengi CGMCC 4 3491, a genome-scale metabolic model of Herbiconiux ginsengi CGMCC 4 3491: 6 reactions and 9 genes.
The model file names no subsystems; reactions are grouped by the subsystem or pathway that their identifiers have in BiGG, VMH, KEGG or MetaCyc, so a group may be only a fragment of its pathway.

reaction | equation | compartment | EC | gene rule | PMID
Glutamine synthetase | ATP + L-Glutamate + Ammonium → ADP + L-Glutamine + H+ + Phosphate | cytosol | 6.3.1.2 | WP_092552637.1 or WP_092556650.1 | -
Glutaminase | L-Glutamine + H2O → L-Glutamate + Ammonium | cytosol | 6.3.5.5 | WP_092549740.1 | -
Glutamate Decarboxylase | L-Glutamate + H+ → 4-Aminobutanoate + CO2 | cytosol | 4.1.1.15 | WP_092552567.1 or WP_092553335.1 | -
Glutamate dehydrogenase  NAD | L-Glutamate + H2O + NAD+ → 2-Oxoglutarate + H+ + NADH + Ammonium | cytosol | 1.4.1.4 | WP_092551033.1 | -
Glutamate dehydrogenase (NADP) | L-Glutamate + H2O + NADP+ ⇌ 2-Oxoglutarate + H+ + NADPH + Ammonium | cytosol | 1.4.1.4 | WP_092551033.1 or WP_092558390.1 | -
Glutamate synthase (NADPH) | 2-Oxoglutarate + L-Glutamine + H+ + NADPH → 2 L-Glutamate + NADP+ | cytosol | 1.4.1.13 | WP_092552894.1 and WP_092552897.1 | -

Subsystem: Glutamate metabolism